A KEGG organism pathway
Organism: Mus caroli (Ryukyu mouse) (Eukaryotes > Animals > Mammals > Rodents)
Genes are placed on KEGG's reference pathway by orthology. The organism may not use every step.

[Interactions and regulation (reference wiring, genes placed by orthology)]
- The complex of 110296891 [KLRD1] + 110296690 [KLRC1] activates Ptpn6 and Ptpn11.
- Ptpn11 inhibits Vav3/Vav2/Vav1, Lcp2 and Lat/Lat2 by dephosphorylation.
- Lcp2 activates Grb2.
- Grb2 activates Sos2/Sos1.
- Sos2/Sos1 activates Hras/Kras/Nras.
- Hras/Kras/Nras activates Braf/Raf1/Araf.
- Braf/Raf1/Araf activates Map2k1/Map2k2 by phosphorylation.
- Map2k1/Map2k2 activates Mapk3/Mapk1 by phosphorylation.
- Mapk3/Mapk1 acts indirectly on Tnf, Csf2 and Ifng.
- Ifng activates Ifngr1/Ifngr2 and Ifnar1 group (Ifnar1, Ifnar2, Ifngr1, Ifngr2).
- Ifngr1/Ifngr2 acts indirectly on Fas.
- Ifnar1 group acts indirectly on Tnfsf10.
- Tnfsf10 activates 110309833 [TNFRSF10A_B].
- Vav3/Vav2/Vav1 activates Rac1/Rac2/Rac3.
- Rac1/Rac2/Rac3 activates Pak1.
- Pak1 activates Map2k1/Map2k2 by phosphorylation.
- Lat/Lat2 activates Grb2.
- Ptpn6 inhibits Vav3/Vav2/Vav1, Lcp2 and Lat/Lat2 by dephosphorylation.
- Icam1/Icam2 activates the complex of Itgal + Itgb2/110311769 [ITGB2].
- Icam1/Icam2 activates the complex of Itgb2/110311769 [ITGB2] + Itgal.
- The complex of Itgb2/110311769 [ITGB2] + Itgal activates Ptk2b and Vav3/Vav2/Vav1.
- Ptk2b activates Rac1/Rac2/Rac3.
- Lck activates Tyrobp by phosphorylation.
- Tyrobp activates Zap70 and Syk.
- Tyrobp binds 110296891 [KLRD1].
- Syk activates Pik3ca group (Pik3ca, Pik3cd, Pik3cb, Pik3r3, Pik3r2, Pik3r1) and Shc1 group (Shc1, Shc2, Shc3, Shc4).
- Syk activates Lcp2, Lat/Lat2 and Lat by phosphorylation.
- Shc1 group activates Grb2.
- Pik3ca group activates Rac1/Rac2/Rac3.
- Lat activates Grb2 and Plcg1/Plcg2.
- Zap70 activates Pik3ca group and Shc1 group.
- Zap70 activates Lcp2, Lat/Lat2 and Lat by phosphorylation.
- Sh3bp2 binds Vav3/Vav2/Vav1 and Plcg1/Plcg2.
- Plcg1/Plcg2 activates Vav3/Vav2/Vav1.
- Fyn activates Tyrobp, Fcer1g and Cd247 by phosphorylation.
- Cd247 activates Zap70 and Syk.
- Cd247 binds 110298304 [NCR1], Fcgr3a and Ncr3.
- Fcer1g activates Zap70 and Syk.
- Fcer1g binds 110298304 [NCR1], Fcgr3a and Ncr3.
- 110289236 [RAET1] activates Klrk1.
- Ulbp1 activates Klrk1.
- Cd48 activates Cd244/110296414 [CD244].
- Cd244/110296414 [CD244] activates 110300975 [SH2D1B]/110304430 [SH2D1B], Sh2d1a and Lat.
- Sh2d1a activates Fyn.
- Fyn activates Cd244/110296414 [CD244] by phosphorylation.
- Hcst activates Plcg1/Plcg2, Pik3ca group and Grb2.
- Hcst binds Klrk1.
- Ppp3ca group (Ppp3ca, Ppp3cb, Ppp3cc, Ppp3r2, Ppp3r1) activates Nfatc2/Nfatc1 by dephosphorylation.
- Nfatc2/Nfatc1 acts indirectly on Tnf and Csf2.
- Ifng group (Ifng, Ifnb1, 110288626 [IFNA], 110288627 [IFNA], 110288628 [IFNA], 110292605 [IFNA], 110292939 [IFNA], 110292945 [IFNA], 110292969 [IFNA], 110292975 [IFNA], 110292981 [IFNA], 110293011 [IFNA], 110293017 [IFNA], 110293025 [IFNA], 110293074 [IFNA]) activates Ifnar1 group.
- Faslg activates Fas.
- 110309193 [GZMB]/110309364 [GZMB]/110309408 [GZMB] activates Casp3.

[Genes]
- Pik3ca (110290798): phosphatidylinositol 4,5-bisphosphate 3-kinase catalytic subunit alpha isoform [K00922; EC 2.7.1.153]
- Pik3cd (110292183): phosphatidylinositol 4,5-bisphosphate 3-kinase catalytic subunit delta isoform isoform X1 [K00922; EC 2.7.1.153]
- Pik3cb (110301355): phosphatidylinositol 4,5-bisphosphate 3-kinase catalytic subunit beta isoform [K00922; EC 2.7.1.153]
- Plcg1 (110290454): 1-phosphatidylinositol 4,5-bisphosphate phosphodiesterase gamma-1 [K01116; EC 3.1.4.11]
- 110309193: mast cell protease 8 [K01353; EC 3.4.21.79]
- 110309364: granzyme C isoform X1 [K01353; EC 3.4.21.79]
- 110309408: granzyme B(G,H) [K01353; EC 3.4.21.79]
- Casp3 (110299851): caspase-3 [K02187; EC 3.4.22.56]
- Pik3r3 (110292624): phosphatidylinositol 3-kinase regulatory subunit gamma [K02649]
- Pik3r2 (110299855): phosphatidylinositol 3-kinase regulatory subunit beta isoform X1 [K02649]
- Pik3r1 (110308009): phosphatidylinositol 3-kinase regulatory subunit alpha isoform X1 [K02649]
- Prkca (110304357): protein kinase C alpha type [K02677; EC 2.7.11.13]
- Hras (110297313): GTPase HRas isoform X2 [K02833]
- Sos2 (110306968): son of sevenless homolog 2 isoform X1 [K03099]
- Sos1 (110312423): son of sevenless homolog 1 [K03099]
- Tnf (110284110): tumor necrosis factor [K03156]
- Ppp3ca (110290686): serine/threonine-protein phosphatase 2B catalytic subunit alpha isoform isoform X2 [K04348; EC 3.1.3.16]
- Ppp3cb (110309045): serine/threonine-protein phosphatase 2B catalytic subunit beta isoform isoform X1 [K04348; EC 3.1.3.16]
- Ppp3cc (110309273): serine/threonine-protein phosphatase 2B catalytic subunit gamma isoform isoform X1 [K04348; EC 3.1.3.16]
- Grb2 (110304772): growth factor receptor-bound protein 2 isoform X1 [K04364]
- Braf (110295945): serine/threonine-protein kinase B-raf isoform X5 [K04365; EC 2.7.11.1]
- Raf1 (110296919): RAF proto-oncogene serine/threonine-protein kinase isoform X1 [K04366; EC 2.7.11.1]
- Map2k1 (110301502): dual specificity mitogen-activated protein kinase kinase 1 [K04368; EC 2.7.12.2]
- Map2k2 (110303196): dual specificity mitogen-activated protein kinase kinase 2 isoform X1 [K04369; EC 2.7.12.2]
- Mapk3 (110297836): mitogen-activated protein kinase 3 [K04371; EC 2.7.11.24]
- Mapk1 (110311382): mitogen-activated protein kinase 1 [K04371; EC 2.7.11.24]
- Faslg (110300709): tumor necrosis factor ligand superfamily member 6 isoform X1 [K04389]
- Fas (110285655): tumor necrosis factor receptor superfamily member 6 isoform X1 [K04390]
- Rac1 (110293965): ras-related C3 botulinum toxin substrate 1 [K04392]
- Pak1 (110298300): serine/threonine-protein kinase PAK 1 [K04409; EC 2.7.11.1]
- Nfatc1 (110284760): nuclear factor of activated T-cells, cytoplasmic 1 isoform X2 [K04446]
- Ifng (110303854): interferon gamma [K04687]
- Tnfsf10 (110291484): tumor necrosis factor ligand superfamily member 10 [K04721]
- 110309833: tumor necrosis factor receptor superfamily member 10B isoform X1 [K04722]
- Ifnar1 (110311756): interferon alpha/beta receptor 1 [K05130]
- Ifnar2 (110311924): interferon alpha/beta receptor 2 isoform X2 [K05131]
- Ifngr1 (110303040): interferon gamma receptor 1 [K05132]
- Ifngr2 (110311588): interferon gamma receptor 2 [K05133]
- 110288626: interferon alpha [K05414]
- 110288627: interferon alpha [K05414]
- 110288628: interferon alpha [K05414]
- 110292605: interferon alpha [K05414]
- 110292939: interferon alpha [K05414]
- 110292945: interferon alpha [K05414]
- 110292969: interferon alpha [K05414]
- 110292975: interferon alpha [K05414]
- 110292981: interferon alpha [K05414]
- 110293011: interferon alpha [K05414]
- 110293017: interferon alpha [K05414]
- 110293025: interferon alpha [K05414]
- 110293074: interferon alpha [K05414]
- Ifnb1 (110293791): interferon beta [K05415]
- Csf2 (110305989): granulocyte-macrophage colony-stimulating factor [K05427]
- Ptpn6 (110295792): tyrosine-protein phosphatase non-receptor type 6 [K05697; EC 3.1.3.48]
- Fyn (110302997): tyrosine-protein kinase Fyn isoform X1 [K05703; EC 2.7.10.2]
- Itgal (110299482): integrin alpha-L isoform X1 [K05718]
- Vav3 (110290661): guanine nucleotide exchange factor VAV3 isoform X1 [K05730]
- Vav2 (110310431): guanine nucleotide exchange factor VAV2 isoform X2 [K05730]
- Vav1 (110312346): proto-oncogene vav isoform X1 [K05730]
- Syk (110308005): tyrosine-protein kinase SYK [K05855; EC 2.7.10.2]
- Lck (110292164): tyrosine-protein kinase Lck [K05856; EC 2.7.10.2]
- Plcg2 (110300336): 1-phosphatidylinositol 4,5-bisphosphate phosphodiesterase gamma-2 isoform X1 [K05859; EC 3.1.4.11]
- Ptk2b (110308944): protein-tyrosine kinase 2-beta isoform X1 [K05871; EC 2.7.10.2]
- Ppp3r2 (110293037): calcineurin subunit B type 2 [K06268]
- Ppp3r1 (110304839): calcineurin subunit B type 1 [K06268]
- Shc1 (110290710): SHC-transforming protein 1 isoform X1 [K06279]
- Cd247 (110298497): T-cell surface glycoprotein CD3 zeta chain isoform X1 [K06453]
- Fcgr3a (110299183): low affinity immunoglobulin gamma Fc region receptor IV isoform X1 [K06463]
- Itgb2 (110303281): integrin beta-2 [K06464]
- 110311769: integrin beta-2-like protein [K06464]
- Cd48 (110296434): CD48 antigen [K06479]
- Icam1 (110301325): intercellular adhesion molecule 1 [K06490]
- 110296891: natural killer cells antigen CD94 [K06516]
- Icam2 (110305577): intercellular adhesion molecule 2 isoform X2 [K06523]
- 110296690: NKG2-A/NKG2-B type II integral membrane protein-like isoform X1 [K06541]
- 110296414: natural killer cell receptor 2B4-like [K06582]
- Cd244 (110298823): natural killer cell receptor 2B4 [K06582]
- Klrk1 (110296959): NKG2-D type II integral membrane protein isoform X1 [K06728]
- 110298304: natural cytotoxicity triggering receptor 1 isoform X1 [K06741]
- Ncr3 (110284389): natural cytotoxicity triggering receptor 3 [K06743]
- Ptpn11 (110294055): tyrosine-protein phosphatase non-receptor type 11 isoform X1 [K07293; EC 3.1.3.48]
- Zap70 (110297598): tyrosine-protein kinase ZAP-70 [K07360; EC 2.7.10.2]
- Lcp2 (110305428): lymphocyte cytosolic protein 2 [K07361]
- Lat (110298793): linker for activation of T-cells family member 1 [K07362]
- Prf1 (110304002): perforin 1 [K07818]
- Kras (110296194): GTPase KRas isoform X1 [K07827]
- Nras (110290873): GTPase NRas [K07828]
- Rac2 (110310226): ras-related C3 botulinum toxin substrate 2 [K07860]
- Rac3 (110305163): ras-related C3 botulinum toxin substrate 3 isoform X1 [K07861]
- Fcer1g (110305307): high affinity immunoglobulin epsilon receptor subunit gamma [K07983]
- Sh3bp2 (110294173): SH3-domain binding protein 2 [K07984]
- Ulbp1 (110287955): UL16 binding protein [K07986]
- 110289236: retinoic acid early transcript 1 [K07987]
- Hcst (110297737): hematopoietic cell signal transducer [K07988]
- 110300975: SH2 domain-containing protein 1B [K07989]
- 110304430: SH2 domain-containing protein 1B2 [K07989]
- Sh2d1a (110287299): SH2 domain-containing protein 1A [K07990]
- Tyrobp (110297724): TYRO protein tyrosine kinase binding protein [K07992]
- Araf (110287540): serine/threonine-protein kinase A-Raf isoform X1 [K08845; EC 2.7.11.1]
- Nfatc2 (110308382): nuclear factor of activated T-cells, cytoplasmic 2 isoform X1 [K17332]
- Shc2 (110303444): SHC-transforming protein 2 [K17447]
- Shc3 (110308134): SHC-transforming protein 3 [K17448]
- Shc4 (110289726): SHC-transforming protein 4 [K17449]
- Prkcb (110297826): protein kinase C beta type isoform X1 [K19662; EC 2.7.11.13]
- Prkcg (110297763): protein kinase C gamma type [K19663; EC 2.7.11.13]
- Lat2 (110295145): linker for activation of T-cells family member 2 [K26356]

This pathway is Natural killer cell mediated cytotoxicity - Mus caroli (Ryukyu mouse).
KEGG pathway mcal04650
Class: Organismal Systems > Immune system
